A KEGG organism pathway
Organism: Beta vulgaris (sugar beet) (Eukaryotes > Plants > Eudicots > Goosefoot family)
Derived from the reference map by orthology, which does not show that the pathway is active here.

## Genes
* 104891831: serine acetyltransferase 1 [K00640; EC 2.3.1.30]
* 104891296: serine acetyltransferase 5 [K00640; EC 2.3.1.30]

Name of this pathway: Exopolysaccharide biosynthesis - Beta vulgaris (sugar beet)
KEGG pathway bvg00543
Class: Metabolism > Glycan biosynthesis and metabolism
